Organism: Sorghum bicolor
Source: MapMan bin assignment (PLAZA 5.0)

Catalytic component POLA1 (1):
- LOC8062384 (DNA polymerase alpha catalytic subunit)

Fork tethering component POLA2 (2):
- LOC8061510 (DNA polymerase alpha subunit B)
- Sobic.008G087000

Primase component POLA3 (1):
- LOC8070825 (probable DNA primase large subunit)

Primase component POLA4 (1):
LOC8061908

MapMan bin: Cell cycle organisation > DNA replication > elongation > DNA polymerase alpha complex
Identifier: 13.2.3.1
Parent bin: Cell cycle organisation > DNA replication > elongation
Child terms with annotated genes: Cell cycle organisation > DNA replication > elongation > DNA polymerase alpha complex > catalytic component POLA1 (1); Cell cycle organisation > DNA replication > elongation > DNA polymerase alpha complex > replication fork tethering component POLA2 (2); Cell cycle organisation > DNA replication > elongation > DNA polymerase alpha complex > primase component POLA3 (1); Cell cycle organisation > DNA replication > elongation > DNA polymerase alpha complex > primase component POLA4 (1)
